Organism: Gluconacetobacter asukensis. Proteins placed by automatic annotation (unreviewed entries).

Sub-pathway: (R)-pantoate from 3-methyl-2-oxobutanoate
Step 1 of 2: 3-methyl-2-oxobutanoate hydroxymethyltransferase (EC 2.1.2.11). Genes: panB (HLH35_01670, A0A7W4IY19)
  (6R)-5,10-methylene-5,6,7,8-tetrahydrofolate + 3-methyl-2-oxobutanoate + H2O = 2-dehydropantoate + (6S)-5,6,7,8-tetrahydrofolate [RHEA:11824]
Step 2 of 2: 2-dehydropantoate 2-reductase (EC 1.1.1.169). Genes: HLH35_09605 (A0A7W4J0B8), HLH35_09555 (A0A7W4J0E6), HLH35_19180 (A0A7W4J3T7)
  (R)-pantoate + NADP(+) = 2-dehydropantoate + NADPH + H(+) [RHEA:16233]

Sub-pathway: (R)-pantothenate from (R)-pantoate and beta-alanine
Step 1 of 1: pantoate--beta-alanine ligase (AMP-forming) (EC 6.3.2.1). Genes: panC (HLH35_18345, A0A7W4J3P1)
  (R)-pantoate + beta-alanine + ATP = (R)-pantothenate + AMP + diphosphate + H(+) [RHEA:10912]

Pathway: (R)-pantothenate biosynthesis (cofactor biosynthesis) in Gluconacetobacter asukensis.
